Organism: Brassica napus
Source: MapMan bin assignment (PLAZA 5.0)

Genes assigned to this bin (6):
A04p26430, C04p63830, A04p26420, C04p63840, C04p14530, A05p11180

MapMan bin: Lipid metabolism > phytosterol biosynthesis > plant sterol pathway > sterol C-22 desaturase
Identifier: 5.5.1.9
Parent bin: Lipid metabolism > phytosterol biosynthesis > plant sterol pathway
